Lipoprotein biosynthesis (diacylglyceryl transfer) in Actinomyces ruminicola

Class: Protein modification. Proteins placed by automatic annotation (unreviewed entries).

Member: phosphatidylglycerol--prolipoprotein diacylglyceryl transferase (EC 2.5.1.145). Genes: lgt (SAMN05216355_10929, A0A1H0D584)
  L-cysteinyl-[prolipoprotein] + a 1,2-diacyl-sn-glycero-3-phospho-(1'-sn-glycerol) = an S-1,2-diacyl-sn-glyceryl-L-cysteinyl-[prolipoprotein] + sn-glycerol 1-phosphate + H(+) [RHEA:56712]
